Pathway: Ribosome - Stenomitos frigidus
KEGG pathway sfri03010
Organism: Stenomitos frigidus (Prokaryotes > Bacteria > Cyanobacteriota > Stenomitos)
Genes are placed on KEGG's reference pathway by orthology. The organism may not use every step.
Only part of this genome's gene assignments is listed here.
Class: Genetic Information Processing > Translation

Genes:
RBJ76_00520: 23S ribosomal RNA [K01980]
rplA (RBJ76_17280): large subunit ribosomal protein L1 [K02863]
rplJ (RBJ76_17275): large subunit ribosomal protein L10 [K02864]
rplK (RBJ76_17285): large subunit ribosomal protein L11 [K02867]
rplN (RBJ76_16290): large subunit ribosomal protein L14 [K02874]
rplO (RBJ76_16325): large subunit ribosomal protein L15 [K02876]
rplP (RBJ76_16275): large subunit ribosomal protein L16 [K02878]
rplQ (RBJ76_16365): large subunit ribosomal protein L17 [K02879]
rplR (RBJ76_16315): large subunit ribosomal protein L18 [K02881]
rplT (RBJ76_12385): large subunit ribosomal protein L20 [K02887]
rplU (RBJ76_10340): large subunit ribosomal protein L21 [K02888]
rplV (RBJ76_16265): large subunit ribosomal protein L22 [K02890]
rplX (RBJ76_16295): large subunit ribosomal protein L24 [K02895]
rpmA (RBJ76_10335): large subunit ribosomal protein L27 [K02899]
rpmB (RBJ76_20775): large subunit ribosomal protein L28 [K02902]
rpmC (RBJ76_16280): large subunit ribosomal protein L29 [K02904]
rplC (RBJ76_16240): large subunit ribosomal protein L3 [K02906]
rpmE (RBJ76_16385): large subunit ribosomal protein L31 [K02909]
rpmF (RBJ76_21000): large subunit ribosomal protein L32 [K02911]
rpmG (RBJ76_21835): large subunit ribosomal protein L33 [K02913]
rpmH (RBJ76_14130): large subunit ribosomal protein L34 [K02914]
rpmI (RBJ76_12390): large subunit ribosomal protein L35 [K02916]
rpmJ (RBJ76_16345): large subunit ribosomal protein L36 [K02919]
rplE (RBJ76_16300): large subunit ribosomal protein L5 [K02931]
rplL (RBJ76_17270): large subunit ribosomal protein L7/L12 [K02935]
rplI (RBJ76_07835): large subunit ribosomal protein L9 [K02939]
rpsK (RBJ76_16355): small subunit ribosomal protein S11 [K02948]
rpsL (RBJ76_24710): small subunit ribosomal protein S12 [K02950]
rpsM (RBJ76_16350): small subunit ribosomal protein S13 [K02952]
rpsN (RBJ76_09630): small subunit ribosomal protein S14 [K02954]
rpsO (RBJ76_27085): small subunit ribosomal protein S15 [K02956]
rpsP (RBJ76_19380): small subunit ribosomal protein S16 [K02959]
rpsQ (RBJ76_16285): small subunit ribosomal protein S17 [K02961]
rpsR (RBJ76_21830): small subunit ribosomal protein S18 [K02963]
rpsS (RBJ76_16260): small subunit ribosomal protein S19 [K02965]
rpsB (RBJ76_28480): small subunit ribosomal protein S2 [K02967]
rpsT (RBJ76_26805): 30S ribosomal protein S20 [K02968]
rpsU (RBJ76_19120): small subunit ribosomal protein S21 [K02970]
rpsU (RBJ76_19215): small subunit ribosomal protein S21 [K02970]
rpsU (RBJ76_19635): small subunit ribosomal protein S21 [K02970]
rpsU (RBJ76_23070): small subunit ribosomal protein S21 [K02970]
rpsC (RBJ76_16270): small subunit ribosomal protein S3 [K02982]
rpsD (RBJ76_12465): small subunit ribosomal protein S4 [K02986]
rpsE (RBJ76_16320): small subunit ribosomal protein S5 [K02988]
rpsF (RBJ76_20595): small subunit ribosomal protein S6 [K02990]
rpsG (RBJ76_24715): small subunit ribosomal protein S7 [K02992]
rpsH (RBJ76_16305): small subunit ribosomal protein S8 [K02994]
rpsI (RBJ76_16380): small subunit ribosomal protein S9 [K02996]
